# Protein biosynthesis > ribosome biogenesis > large ribosomal subunit (LSU) > LSU processome > pre-60S ribosomal subunit nuclear export > NOC export complexes > component NOC1/SWA2

Organism: Eragrostis curvula
Source: MapMan bin assignment (PLAZA 5.0)

Genes assigned to this bin (2):
- EJB05_56948
- EJB05_35417

Identifier: 17.1.2.2.2.1.1
Parent bin: Protein biosynthesis > ribosome biogenesis > large ribosomal subunit (LSU) > LSU processome > pre-60S ribosomal subunit nuclear export > NOC export complexes
